CDP-diacylglycerol biosynthesis in Aliivibrio fischeri ES114

Class: Phospholipid metabolism. Proteins placed by automatic annotation (unreviewed entries).

Sub-pathway: CDP-diacylglycerol from sn-glycerol 3-phosphate
Step 2 of 3: 1-acylglycerol-3-phosphate O-acyltransferase (EC 2.3.1.51). Genes: plsC (VF_0402, Q5E7U9)
  a 1-acyl-sn-glycero-3-phosphate + an acyl-CoA = a 1,2-diacyl-sn-glycero-3-phosphate + CoA [RHEA:19709]
Step 3 of 3: phosphatidate cytidylyltransferase (EC 2.7.7.41). Genes: cdsA (VF_1957, Q5E3E4)
  a 1,2-diacyl-sn-glycero-3-phosphate + CTP + H(+) = a CDP-1,2-diacyl-sn-glycerol + diphosphate [RHEA:16229]
